guanosine nucleotides degradation II

Organism: Zea mays NC350
Source: MaizeGDB_E2P2_NC350 E2P2 pathway table (computationally predicted pathway/genome database)

Steps:
1. GMP + H2O => guanosine + phosphate (EC 3.1.3.5; RXN-7609)
   enzyme: 5'-nucleotidase, encoded by Zm00036ab060930, Zm00036ab159180, Zm00036ab223870, Zm00036ab312150, Zm00036ab323080, Zm00036ab344110, Zm00036ab372460
2. guanosine + H2O => D-ribofuranose + guanine (EC 3.2.2.1; RXN0-366)
   enzyme: purine nucleosidase, encoded by Zm00036ab099110
3. H+ + H2O + guanine => xanthine + ammonium (EC 3.5.4.3; GUANINE-DEAMINASE-RXN)
   enzyme: guanine deaminase, encoded by Zm00036ab065410, Zm00036ab099080, Zm00036ab099940, Zm00036ab171370, Zm00036ab177400, Zm00036ab308580, Zm00036ab313540, Zm00036ab313550
4. xanthine + NAD+ + H2O <=> urate + NADH + H+ (EC 1.17.1.4; RXN0-901)
   enzyme: xanthine dehydrogenase, encoded by Zm00036ab003520, Zm00036ab021330, Zm00036ab300490

Genes (19): Zm00036ab060930, Zm00036ab159180, Zm00036ab223870, Zm00036ab312150, Zm00036ab323080, Zm00036ab344110, Zm00036ab372460, Zm00036ab099110, Zm00036ab065410, Zm00036ab099080, Zm00036ab099940, Zm00036ab171370, Zm00036ab177400, Zm00036ab308580, Zm00036ab313540, Zm00036ab313550, Zm00036ab003520, Zm00036ab021330, Zm00036ab300490

Identifier: PWY-6606
Pathway class: Guanosine Nucleotide Degradation
Evidence in the reference record: computational

Summary (from the reference record of this pathway):
General Background The distinction between nucleoside degradation and salvage is not always straight forward. A general rule is that degradation pathways start with the nucleotide forms and convert them to simpler forms, eventually leading to complete mineralization, while salvage pathways start with either the nucleoside or the free base form, and convert those to the nucleotide forms. Nucleotide recycling is achieved by a combination of both types - a nucleotide is partially degraded via a degradation pathway, but the products are shuttled into a salvage pathway rather then towrds complete mineralization. About This Pathway In most plants, purine nucleotides are completely degraded to CO2 and ammonia via the ureides S-allantoin and allantoate. This degradation proceeds via the intermediates xanthine and urate. The initial step of GMP degradation in this pathway is the conversion of GMP to guanosine, which can be degraded to xanthine via guanine. The enzyme that converts guanosine to guanine, guanosine deaminase, has been reported in fungi [PMID 7551735] and green plants. A different route from guanosine to xanthine is described in guanosine nucleotides degradation I. xanthine is converted to urate by xanthine dehydrogenase [PMID 14726515], and the latter is converted to S-allantoin as described in urate degradation to allantoin. This plant/fungal pathway is very similar to that found in mammals. However, mammals do not have the enzyme guanosine deaminase (EC 3.5.4.15) and instead use purine nucleoside phosphorylase (EC 2.4.2.1) [PMID 14725335] (see pathway guanosine nucleotides degradation III).
